7,8-dihydroneopterin triphosphate biosynthesis in Endozoicomonas numazuensis

Class: Cofactor biosynthesis. Proteins placed by automatic annotation (unreviewed entries).

Sub-pathway: 7,8-dihydroneopterin triphosphate from GTP
Step 1 of 1: GTP cyclohydrolase I (EC 3.5.4.16). Genes: folE (GZ78_02980, A0A081NKP1)
  GTP + H2O = 7,8-dihydroneopterin 3'-triphosphate + formate + H(+) [RHEA:17473]
